1,4-dihydroxy-2-naphthoate biosynthesis in Serinicoccus chungangensis

Class: Quinol/quinone metabolism. Proteins placed by automatic annotation (unreviewed entries).

Sub-pathway: 1,4-dihydroxy-2-naphthoate from chorismate
Step 2 of 7: 2-succinyl-5-enolpyruvyl-6-hydroxy-3-cyclohexene-1-carboxylic-acid synthase (EC 2.2.1.9). Genes: menD (AVL62_11670, A0A0W8IAX3)
  isochorismate + 2-oxoglutarate + H(+) = 5-enolpyruvoyl-6-hydroxy-2-succinyl-cyclohex-3-ene-1-carboxylate + CO2 [RHEA:25593]
Step 4 of 7: o-succinylbenzoate synthase (EC 4.2.1.113). Genes: menC (AVL62_07360, A0A0W8I2N9)
  (1R,6R)-6-hydroxy-2-succinyl-cyclohexa-2,4-diene-1-carboxylate = 2-succinylbenzoate + H2O [RHEA:10196]
Step 6 of 7: 1,4-dihydroxy-2-naphthoyl-CoA synthase (EC 4.1.3.36). Genes: menB (AVL62_07370, A0A0W8I2E1)
  2-succinylbenzoyl-CoA + H(+) = 1,4-dihydroxy-2-naphthoyl-CoA + H2O [RHEA:26562]

Not placed at a step:
Other members. Genes: AVL62_10070 (A0A0W8I1Q8)
